# Ketogluconate Metabolism (SMP0464295)

Organism: Alistipes indistinctus YIT 12060
Category: Metabolite Pathway / Metabolic
Propagated by homology from SMP0002017

## Description
The ketogluconate metabolism starts with the degradation of 2,5-didehydro-D-gluconate either through a NADPH dependent 2,5-diketo-D-gluconate reductase resulting in the release of a NADP and 5-dehydro-D-gluconate or through a NADPH dependent 2,5-diketo-D-gluconate reductase protein complex resulting in the release of a NADP and a 2-keto-L-gulonate. The 2-keto-L-gulonate interacts with a NADPH 2-keto-L-gulonate reductase resulting in a NADP and a L-idonate. The L-idonate interacts with a NADP L-idonate 5-dehydrogenase resulting in the release of hydrogen ion, a NADPH and a 5-dehydro-D-gluconate. The 5-dehydro-D-gluconate interacts with a NADPH driven 5-keto-D-gluconate 5-reductase resulting in the release of a NADP and a D-gluconate. The other way to produce D-gluconate is by having 2,5-Didehydro-D-gluconate interacting with a NADPH and hydrogen ion resulting in the release of a NADP and a 2-keto-D-gluconate which then interact with NADPH a 2-keto-D-gluconate reductase resulting in a NADP and a D-gluconate The D-gluconate is phosphorylated by an ATP driven D-gluconate kinase resulting in a ADP, a hydrogen ion and a D-gluconate 6-phosphate. This compound can either join the Entner-Doudoroff pathway or be metabolized by a NADP dependent 6-phosphogluconate dehydrogenase resulting in a NADPH, a carbon dioxide and a D-ribulose 5-phosphate. The Entner-doudoroff pathway is dehydrated by a phosphogluconate dehydratase resulting in a water molecule and a 2-dehydro-3-deoxy-D-gluconate 6-phosphate. This compound then interacts with a 2-keto-3-deoxygluconate 6-phosphate aldolase resulting in a D-glyceraldehyde 3-phosphate and a pyruvic acid. The d-glyceraldehyde 3-phosphate is incorporated into a glycolysis while the pyruvic acid is decarboxylated into acetyl CoA

## Proteins
NADP-dependent oxidoreductase; Transporter; ATP-dependent Clp protease ATP-binding subunit ClpX; Dihydroxy-acid dehydratase; Aldolase; 6-phosphogluconate dehydrogenase, decarboxylating; Gluconate 5-dehydrogenase; ClpX

## Genes in the diagram
HMPREF9450_00255, HMPREF9450_00739, HMPREF9450_01177, HMPREF9450_02250, clpX, ilvD, HMPREF9450_00914, HMPREF9450_01752, HMPREF9450_00172

## Compounds and other labels in the diagram
2,5-Diketo-D-gluconate; 2-Keto-3-deoxy-6-phosphogluconic acid; 2-Keto-L-gluconate; 5-Keto-D-gluconate; Adenosine diphosphate; Adenosine triphosphate; Carbon dioxide; D-Glyceraldehyde 3-phosphate; D-Ribulose 5-phosphate; gluconate 6-phosphate; Gluconic acid; Hydrogen Ion; L-Idonate; NADP; NADPH; Protein; Pyruvic acid; Water